One subsystem of EMBL GEMs Nocardia otitidiscaviarum NBRC 14405, a genome-scale metabolic model of Nocardia otitidiscaviarum NBRC 14405: 3 reactions and 5 genes.
The model file names no subsystems; reactions are grouped by the subsystem or pathway that their identifiers have in BiGG, VMH, KEGG or MetaCyc, so a group may be only a fragment of its pathway.

1. Murein polymerizing transglycosylase
   2 Undecaprenyl-diphospho-N-acetylmuramoyl-(N-acetylglucosamine)-L-ala-D-glu-meso-2,6-diaminopimeloyl-D-ala-D-ala [cytosol] => 2 H+ [cytosol] + 2 Undecaprenyl diphosphate [cytosol] + Two linked disacharide pentapeptide murein units (uncrosslinked, middle of chain) [periplasm]
   Genes: WP_039818172.1 or WP_051036714.1 or (WP_039808109.1 and WP_051036714.1)

2. Murein crosslinking transpeptidase 1B:(A2pm->A2pm) (periplasm)
   Two linked disacharide pentapeptide murein units (uncrosslinked, middle of chain) => D-Alanyl-D-alanine + Two disacharide linked murein units, pentapeptide corsslinked tripeptide (A2pm->A2pm) (middle of chain)  (periplasm)
   Genes: FOH10_RS31350 or WP_051036714.1 or WP_081592429.1

3. Murein L,D-carboxypeptidase (murein5px3p) (periplasm), EC 3.4.17.13
   H2O + Two disacharide linked murein units, pentapeptide corsslinked tripeptide (A2pm->A2pm) (middle of chain) => D-Alanyl-D-alanine + Two disacharide linked murein units, tripeptide crosslinked tripeptide (A2pm->A2pm) (middle of chain)  (periplasm)

Genes: FOH10_RS31350, WP_051036714.1, WP_081592429.1, WP_039818172.1, WP_039808109.1

Subsystem: Murein Biosynthesis